RNA processing > mRNA silencing > miRNA pathway > miRNA uridylation and cytidylation > uridylyltransferase (URT1)
Trochodendron aralioides, MapMan bin assignment (PLAZA 5.0)

Identifier: 16.9.2.9.2
Parent bin: RNA processing > mRNA silencing > miRNA pathway > miRNA uridylation and cytidylation

Genes assigned to this bin (1):
- TAR629G1488
